Regulon: Sopen09g001040 targets
Species: Solanum pennellii
Database: PlantRegMap
Method: promoter scan with the factor's binding motif, no further support

Genes with the motif in their promoter (648):
Sopen01g037200, Sopen00g005310, Sopen05g026810, Sopen08g031370, Sopen09g013150, Sopen05g002760, Sopen10g013960, Sopen01g044850, Sopen04g013170, Sopen06g001640, Sopen08g021540, Sopen00g004330, Sopen01g034560, Sopen02g025930, Sopen06g008260, Sopen10g016940, Sopen01g033100, Sopen11g019800, Sopen01g013120, Sopen02g002380, Sopen03g038830, Sopen11g023080, Sopen03g037690, Sopen04g030920, Sopen08g019780,
Sopen04g003630, Sopen09g017660, Sopen05g017560, Sopen05g007240, Sopen09g009570, Sopen01g028360, Sopen05g004130, Sopen10g030640, Sopen12g023580, Sopen11g021840, Sopen02g013640, Sopen06g004600, Sopen01g023980, Sopen04g010900, Sopen08g028150, Sopen08g022300, Sopen06g022030, Sopen04g025560, Sopen09g017820, Sopen02g002760, Sopen09g028170, Sopen09g025760, Sopen02g028350, Sopen10g015300, Sopen09g031840,
Sopen04g018070, Sopen01g020390, Sopen08g013250, Sopen11g028140, Sopen01g033110, Sopen04g030780, Sopen01g031260, Sopen12g003490, Sopen07g020740, Sopen07g019220, Sopen12g015890, Sopen03g032660, Sopen09g019250, Sopen07g019320, Sopen08g029170, Sopen01g028690, Sopen08g026330, Sopen11g015360, Sopen07g014630, Sopen10g017740, Sopen09g012670, Sopen04g030670, Sopen00g002410, Sopen01g034770, Sopen06g028470,
Sopen08g024280, Sopen12g006700, Sopen12g008870, Sopen02g032620, Sopen05g028980, Sopen11g020330, Sopen08g020720, Sopen10g033020, Sopen09g030770, Sopen12g012950, Sopen12g011480, Sopen07g010890, Sopen11g021020, Sopen09g008780, Sopen06g032110, Sopen02g038540, Sopen08g004440, Sopen06g022040, Sopen12g027840, Sopen01g040810, Sopen01g008140, Sopen04g020970, Sopen07g034210, Sopen05g022680, Sopen04g010510,
Sopen12g018600, Sopen09g024040, Sopen07g029070, Sopen04g004970, Sopen10g030900, Sopen01g030890, Sopen01g049100, Sopen06g003210, Sopen01g010800, Sopen04g004950, Sopen03g034950, Sopen01g040210, Sopen03g040660, Sopen04g008460, Sopen05g032930, Sopen08g025620, Sopen11g010440, Sopen07g026510, Sopen00g002700, Sopen00g003610, Sopen11g018710, Sopen09g030010, Sopen03g030980, Sopen06g013720, Sopen07g025930,
Sopen04g015830, Sopen09g021280, Sopen06g032440, Sopen05g011940, Sopen09g019150, Sopen01g035850, Sopen10g013310, Sopen07g029850, Sopen09g025660, Sopen03g030780, Sopen07g027330, Sopen03g039610, Sopen01g027300, Sopen06g016760, Sopen05g026050, Sopen02g016040, Sopen04g011890, Sopen10g005110, Sopen03g005540, Sopen10g025180, Sopen03g036180, Sopen03g001430, Sopen08g014430, Sopen04g011850, Sopen08g016860,
Sopen01g006580, Sopen01g028810, Sopen12g007510, Sopen02g011140, Sopen10g005640, Sopen04g018970, Sopen08g016450, Sopen01g053070, Sopen08g007980, Sopen11g016560, Sopen11g021740, Sopen02g038130, Sopen09g030750, Sopen09g014650, Sopen05g020230, Sopen04g026030, Sopen09g018260, Sopen06g007750, Sopen03g041290, Sopen09g010920, Sopen09g033090, Sopen07g010160, Sopen03g024640, Sopen06g004280, Sopen01g025440,
Sopen08g005230, Sopen10g023450, Sopen09g023040, Sopen07g009740, Sopen06g004460, Sopen05g002140, Sopen08g003850, Sopen02g034280, Sopen04g016320, Sopen06g030170, Sopen07g007150, Sopen01g048420, Sopen01g026360, Sopen01g005250, Sopen07g002130, Sopen01g039510, Sopen05g012630, Sopen08g018420, Sopen01g026620, Sopen07g012030, Sopen08g005420, Sopen02g005980, Sopen11g010020, Sopen10g020750, Sopen02g004430,
Sopen01g014850, Sopen04g009950, Sopen03g034960, Sopen02g033470, Sopen09g005180, Sopen05g018110, Sopen12g027030, Sopen08g004350, Sopen08g005780, Sopen08g009940, Sopen01g020550, Sopen05g024280, Sopen07g033730, Sopen03g038280, Sopen04g018150, Sopen06g008200, Sopen01g034530, Sopen01g018850, Sopen10g029180, Sopen05g018040, Sopen01g010770, Sopen06g005040, Sopen03g021690, Sopen04g010040, Sopen09g025910,
Sopen02g007750, Sopen04g011450, Sopen10g017480, Sopen06g035150, Sopen02g035200, Sopen04g017020, Sopen09g015610, Sopen01g017980, Sopen04g003140, Sopen01g027970, Sopen05g017850, Sopen04g003960, Sopen08g026520, Sopen12g009120, Sopen09g019970, Sopen09g011850, Sopen01g034780, Sopen02g011260, Sopen09g015900, Sopen02g017060, Sopen01g008210, Sopen09g010740, Sopen09g032490, Sopen03g038630, Sopen12g024640,
Sopen09g024220, Sopen10g020740, Sopen04g005940, Sopen09g004170, Sopen11g030620, Sopen01g015780, Sopen07g015000, Sopen09g020390, Sopen07g006550, Sopen01g034470, Sopen02g016510, Sopen01g020600, Sopen06g029850, Sopen10g022690, Sopen00g008330, Sopen11g015400, Sopen07g028180, Sopen03g009500, Sopen01g016920, Sopen08g016130, Sopen12g006210, Sopen12g023240, Sopen01g006350, Sopen01g040250, Sopen03g024410,
Sopen03g035230, Sopen03g020580, Sopen10g018680, Sopen10g020590, Sopen05g031810, Sopen03g020790, Sopen02g034240, Sopen12g019590, Sopen12g025670, Sopen10g022110, Sopen07g032730, Sopen12g002350, Sopen04g013410, Sopen00g002550, Sopen03g012840, Sopen03g033540, Sopen05g001820, Sopen04g013980, Sopen00g001080, Sopen11g002040, Sopen03g022170, Sopen01g002430, Sopen01g011910, Sopen02g003980, Sopen10g027080,
Sopen02g014950, Sopen04g008790, Sopen01g010660, Sopen01g022500, Sopen05g003520, Sopen01g051270, Sopen04g021730, Sopen09g018030, Sopen12g033580, Sopen03g003480, Sopen08g030370, Sopen04g018230, Sopen05g020580, Sopen01g019630, Sopen10g012210, Sopen01g024570, Sopen01g027090, Sopen08g001180, Sopen10g012060, Sopen04g019060, Sopen06g002670, Sopen10g005150, Sopen06g016120, Sopen06g004410, Sopen01g014210,
Sopen11g013530, Sopen10g021590, Sopen10g023500, Sopen08g030710, Sopen12g005640, Sopen04g025240, Sopen06g026550, Sopen02g006680, Sopen12g019600, Sopen06g019430, Sopen04g003530, Sopen03g020990, Sopen03g007490, Sopen09g007150, Sopen08g018050, Sopen05g033540, Sopen08g031140, Sopen03g012080, Sopen09g021680, Sopen09g018580, Sopen02g027510, Sopen10g034280, Sopen04g008260, Sopen04g030390, Sopen07g006540,
Sopen10g023670, Sopen02g003650, Sopen05g032370, Sopen01g043650, Sopen01g005640, Sopen07g030150, Sopen08g001680, Sopen09g002060, Sopen10g023220, Sopen01g021050, Sopen05g026280, Sopen03g041080, Sopen05g015510, Sopen10g022270, Sopen06g001760, Sopen04g027930, Sopen11g024890, Sopen04g001370, Sopen05g028600, Sopen12g029260, Sopen03g005750, Sopen06g013010, Sopen04g024470, Sopen01g003320, Sopen09g013030,
Sopen03g041250, Sopen01g020230, Sopen01g007680, Sopen08g028760, Sopen04g005950, Sopen07g015400, Sopen08g027580, Sopen06g009460, Sopen01g033710, Sopen04g027070, Sopen05g024650, Sopen04g029170, Sopen04g013880, Sopen05g025830, Sopen06g022540, Sopen01g039290, Sopen12g009930, Sopen10g027160, Sopen03g004440, Sopen10g004050, Sopen01g019020, Sopen08g028520, Sopen01g017020, Sopen03g020100, Sopen07g031130,
Sopen03g004650, Sopen02g034940, Sopen09g026840, Sopen03g029090, Sopen04g034380, Sopen06g031370, Sopen05g025300, Sopen10g018580, Sopen02g028250, Sopen09g023530, Sopen08g003180, Sopen09g016490, Sopen04g002080, Sopen06g009650, Sopen07g003540, Sopen04g031550, Sopen10g008140, Sopen08g013690, Sopen01g009090, Sopen02g028170, Sopen01g016230, Sopen04g020430, Sopen07g001940, Sopen03g041630, Sopen03g038310,
Sopen10g022210, Sopen02g030490, Sopen12g021280, Sopen10g003930, Sopen12g001390, Sopen02g013960, Sopen11g030380, Sopen11g011300, Sopen03g018620, Sopen12g034190, Sopen01g051260, Sopen12g008190, Sopen12g024760, Sopen08g019790, Sopen03g009800, Sopen09g026220, Sopen04g034910, Sopen10g032090, Sopen09g017710, Sopen11g003150, Sopen11g027220, Sopen01g018510, Sopen10g024650, Sopen06g001930, Sopen04g032230,
Sopen04g031830, Sopen03g001810, Sopen06g025110, Sopen06g022780, Sopen01g046790, Sopen08g016380, Sopen00g003410, Sopen10g034140, Sopen05g002770, Sopen12g012780, Sopen12g011460, Sopen11g016750, Sopen06g023450, Sopen11g007580, Sopen09g020440, Sopen05g015520, Sopen09g029940, Sopen05g006300, Sopen05g011650, Sopen05g019380, Sopen12g016570, Sopen02g001510, Sopen01g016840, Sopen08g028530, Sopen01g038000,
Sopen01g023730, Sopen01g032400, Sopen08g001200, Sopen05g008590, Sopen05g003310, Sopen10g027560, Sopen10g010130, Sopen05g021850, Sopen05g006750, Sopen03g035480, Sopen10g024310, Sopen09g015510, Sopen08g029660, Sopen01g021180, Sopen05g034570, Sopen01g048130, Sopen08g025800, Sopen12g010430, Sopen05g005840, Sopen11g009590, Sopen01g021770, Sopen05g032620, Sopen07g001190, Sopen04g012570, Sopen08g008250,
Sopen03g007280, Sopen10g007680, Sopen08g015580, Sopen04g006210, Sopen00g007960, Sopen12g006110, Sopen06g029790, Sopen01g027840, Sopen04g035900, Sopen02g014960, Sopen07g009480, Sopen12g015270, Sopen12g010860, Sopen01g011410, Sopen11g026320, Sopen12g018340, Sopen04g031210, Sopen10g002710, Sopen09g024840, Sopen10g010150, Sopen04g032810, Sopen06g001080, Sopen06g030540, Sopen12g003610, Sopen10g010210,
Sopen10g008930, Sopen04g027860, Sopen08g006560, Sopen10g004920, Sopen02g029170, Sopen09g022620, Sopen06g009660, Sopen09g002170, Sopen05g021730, Sopen01g040080, Sopen03g041600, Sopen01g009520, Sopen06g025180, Sopen05g004550, Sopen08g012620, Sopen01g050410, Sopen04g010720, Sopen01g002230, Sopen02g035810, Sopen04g014060, Sopen12g012750, Sopen12g027850, Sopen01g028700, Sopen06g035140, Sopen00g004800,
Sopen11g015830, Sopen10g032170, Sopen12g014470, Sopen07g005520, Sopen07g010770, Sopen03g035240, Sopen00g005090, Sopen02g022260, Sopen09g026400, Sopen01g053500, Sopen10g006190, Sopen01g008220, Sopen12g010810, Sopen11g004750, Sopen05g024680, Sopen12g014550, Sopen07g005060, Sopen01g017630, Sopen05g025080, Sopen10g013850, Sopen12g008150, Sopen12g020220, Sopen02g027350, Sopen01g053490, Sopen12g019720,
Sopen01g013000, Sopen06g027040, Sopen08g010690, Sopen07g015410, Sopen03g017430, Sopen04g020890, Sopen02g026080, Sopen06g012640, Sopen12g016140, Sopen01g019150, Sopen03g018210, Sopen01g036160, Sopen09g013260, Sopen06g008270, Sopen06g025400, Sopen03g024660, Sopen11g003860, Sopen06g017540, Sopen09g009360, Sopen03g020180, Sopen12g003280, Sopen04g004570, Sopen06g029270, Sopen10g007650, Sopen02g020210,
Sopen05g013320, Sopen01g017170, Sopen07g023990, Sopen02g002580, Sopen11g008780, Sopen10g021440, Sopen11g014130, Sopen01g020750, Sopen03g001800, Sopen09g020960, Sopen05g010160, Sopen02g021350, Sopen05g004790, Sopen01g021080, Sopen03g023610, Sopen07g030660, Sopen06g015330, Sopen07g024810, Sopen05g024620, Sopen10g032160, Sopen10g014840, Sopen10g010530, Sopen04g036210, Sopen06g001090, Sopen05g004750,
Sopen04g018810, Sopen07g024000, Sopen03g028920, Sopen04g023320, Sopen02g021120, Sopen01g014580, Sopen04g010600, Sopen02g039180, Sopen06g025220, Sopen04g004850, Sopen05g018940, Sopen10g013760, Sopen04g013960, Sopen02g027060, Sopen06g001910, Sopen10g012800, Sopen04g032950, Sopen01g013320, Sopen04g004040, Sopen04g013910, Sopen09g022650, Sopen02g009700, Sopen10g032890
